Organism: Oreotrochilus melanogaster. Proteins placed by automatic annotation (unreviewed entries).

Member: 3-hydroxyisobutyryl-CoA hydrolase (EC 3.1.2.4). Genes: Hibch (OREMEL_R12627, A0A7L3NW57)
  3-hydroxy-2-methylpropanoyl-CoA + H2O = 3-hydroxy-2-methylpropanoate + CoA + H(+) [RHEA:20888]

Pathway: L-valine degradation (amino-acid degradation) in Oreotrochilus melanogaster.
